Galactose metabolism in Marinomonas communis

Class: Carbohydrate metabolism. Proteins placed by automatic annotation (unreviewed entries).

Member: UDP-glucose 4-epimerase (EC 5.1.3.2). Genes: C8D85_1962 (A0A4R6XBZ8)
  UDP-alpha-D-glucose = UDP-alpha-D-galactose [RHEA:22168]
